XMP biosynthesis via de novo pathway in Propioniciclava coleopterorum

Class: Purine metabolism. Proteins placed by automatic annotation (unreviewed entries).

Sub-pathway: XMP from IMP
Step 1 of 1: IMP dehydrogenase (EC 1.1.1.205). Genes: guaB (G7070_02555, A0A6G7Y3T8)
  IMP + NAD(+) + H2O = XMP + NADH + H(+) [RHEA:11708]
